L-phenylalanine biosynthesis in Thermovenabulum gondwanense

Class: Amino-acid biosynthesis. Proteins placed by automatic annotation (unreviewed entries).

Sub-pathway: phenylpyruvate from prephenate
Step 1 of 1: prephenate dehydratase (EC 4.2.1.51). Genes: pheA (ATZ99_15480, A0A162MEV7)
  prephenate + H(+) = 3-phenylpyruvate + CO2 + H2O [RHEA:21648]
